Organism: Rattus norvegicus (translated from human by orthology)

Regulation collected from pathway and interaction resources:
1. E2f4 regulates transcription of [this gene product] [HTRIdb; PMID 17531812]
2. Binding partners, no direction known: A0A8I6AGH2 [HPRD, SPIKE; PMID 16169070, 17145710]; Hap1 [HPRD, SPIKE; PMID 16169070, 17145710]; Immt [HPRD, SPIKE; PMID 16169070, 17145710]; Pfn2 [HPRD, SPIKE; PMID 16169070, 17145710]

Target: Cfap263
Identifier: A0A0G2JWV4